AGORA2 Enterococcus massiliensis DSM 100308: Tyrosine metabolism
Organism: Enterococcus massiliensis DSM 100308
3 reactions and 4 genes.

- Nicotinamide adenine dinucleotide + Prephenate -> 3-(4-hydroxyphenyl)pyruvate + Carbon dioxide + Nicotinamide adenine dinucleotide - reduced in the cytosol. prephenate dehydrogenase (EC 1.3.1.12), encoded by BN1875_RS13060 or BN1875_RS13065. MetaNetX MNXR4402.
- 2-Oxoglutarate + L-tyrosine <-> 3-(4-hydroxyphenyl)pyruvate + L-glutamate in the cytosol. Tyrosine Transaminase (EC 2.6.1.1, 2.6.1.5, 2.6.1.57, 2.6.1.9), encoded by BN1875_RS11555 or BN1875_RS02625. KEGG R00734; MetaNetX MNXR105000.
- Nicotinamide adenine dinucleotide phosphate + Prephenate -> 3-(4-hydroxyphenyl)pyruvate + Carbon dioxide + Nicotinamide adenine dinucleotide phosphate - reduced in the cytosol. PrephenateNADP+ oxidoreductase(decarboxylating) (EC 1.3.1.13), encoded by BN1875_RS13060. MetaNetX MNXR4403.

Genes: BN1875_RS13060, BN1875_RS13065, BN1875_RS11555, BN1875_RS02625